Organism: Corallococcus macrosporus DSM 14697. Proteins placed by automatic annotation (unreviewed entries).

Sub-pathway: glycine from L-serine
Step 1 of 1: glycine hydroxymethyltransferase (EC 2.1.2.1). Genes: glyA (MYMAC_004664, A0A250JZU9)
  (6R)-5,10-methylene-5,6,7,8-tetrahydrofolate + glycine + H2O = (6S)-5,6,7,8-tetrahydrofolate + L-serine [RHEA:15481]

Pathway: glycine biosynthesis (amino-acid biosynthesis) in Corallococcus macrosporus DSM 14697.
